Isoprenoid biosynthesis in Candidatus Parcubacteria bacterium

Genome GCA_025999335.1 (Other_Bacteria); 2 of 18 orthologous groups present.

- Idi, Isopentenyldiphosphate isomerase (COG1443; EC 5.3.3.2): KatS3mg097_608 (BCX15716.1, 94 aa)
- IspA, Geranylgeranyl pyrophosphate synthase (COG0142; EC 2.5.1.10): KatS3mg097_606 (BCX15714.1, 347 aa)
Not found in this genome: GlpA (COG0578), GpsA (COG0240), DAK1 (COG2376), GldA (COG0371), PksG (COG3425), HMG1 (COG1257), ERG12 (COG1577), ERG8 (COG3890), MVD1 (COG3407), LldD (COG1304), Dxr (COG0743), IspD (COG1211), IspE (COG1947), IspF (COG0245), IspG (COG0821), IspH (COG0761)
